GDP-mannose metabolism

Organism: Nicotiana attenuata
Source: Plant Reactome R-NAT-1119628

Inferred computationally, by protein orthology, from the curated rice pathway; names of forms and residue numbers follow that pathway's proteins.

Parent pathway: Carbohydrate metabolism

Steps in order:

Step 1: Mannokinase
Equation: Man + ATP -> Man6P + ADP
Takes place in: cytosol
Enzyme or catalyst: LOC109210780, mannokinase activity (EC 2.7.1.7)
Where:
  Man = D-mannopyranose
  Man6P = D-mannopyranose 6-phosphate(2-)
Followed by: step 3, step 2
Leads on, in another pathway, to: mannose-6-phosphate->fructose-6-phosphate (in Mannose degradation)

Step 2: Conversion of F6P to M6P
Equation: Fru(6)P -> Man6P
Takes place in: cytosol
Enzyme or catalyst: Homologues of mannose-6-phosphate isomerase, mannose-6-phosphate isomerase activity (EC 5.3.1.8)
Where:
  Fru(6)P = beta-D-fructofuranose 6-phosphate(2-)
  Homologues of mannose-6-phosphate isomerase = any of PMI1_4, PMI1_3, A4A49_37882, PMI1_1
Follows, from another pathway: Conversion of G6P to F6P (in Ascorbate biosynthesis)
Followed by: step 3

Step 3: Conversion of M6P to M1P
Equation: Man6P -> alpha-D-mannose 1-phosphate
Takes place in: cytosol
Enzyme or catalyst: Homologues of phosphomannomutase, phosphomannomutase activity (EC 5.4.2.8)
Where:
  Homologues of phosphomannomutase = any of PMM_0, PMM_1
Leads on, in another pathway, to: Conversion of M1P to GDP-mannose (in Ascorbate biosynthesis)

Members (7): A4A49_37882, LOC109210780, PMI1_1, PMI1_3, PMI1_4, PMM_0, PMM_1